Tyrosine, Tryptophan, and Phenylalanine Metabolism in Paracoccus sediminis DSM 26170
Subsystem of EMBL GEMs Paracoccus sediminis DSM 26170, a genome-scale metabolic model of Paracoccus sediminis DSM 26170. It holds 20 reactions and 22 genes.
The model file names no subsystems; reactions are grouped by the subsystem or pathway that their identifiers have in BiGG, VMH, KEGG or MetaCyc, so a group may be only a fragment of its pathway.

1. 3-deoxy-D-arabino-heptulosonate 7-phosphate synthetase (DDPA), EC 2.5.1.54
   D-Erythrose 4-phosphate + H2O + Phosphoenolpyruvate => 2-Dehydro-3-deoxy-D-arabino-heptonate 7-phosphate + Phosphate  (cytosol)
   Genes: WP_089389212.1

2. 3-dehydroquinate synthase (DHQS), EC 4.2.3.4
   2-Dehydro-3-deoxy-D-arabino-heptonate 7-phosphate => 3-Dehydroquinate + Phosphate  (cytosol)
   Genes: WP_089388811.1

3. 3-dehydroquinate dehydratase, irreversible (DHQTi), EC 4.2.1.10
   3-Dehydroquinate => 3-Dehydroshikimate + H2O  (cytosol)
   Genes: WP_089387712.1

4. Shikimate dehydrogenase (SHK3Dr), EC 1.1.1.282
   3-Dehydroshikimate + H+ + NADPH <=> NADP+ + Shikimate  (cytosol)
   Genes: WP_089386875.1

5. Shikimate kinase (SHKK), EC 2.7.1.71
   ATP + Shikimate => ADP + H+ + Shikimate 5-phosphate  (cytosol)
   Genes: WP_089388810.1

6. 3-phosphoshikimate 1-carboxyvinyltransferase (PSCVT), EC 2.5.1.19
   Phosphoenolpyruvate + Shikimate 5-phosphate <=> 5-O-(1-Carboxyvinyl)-3-phosphoshikimate + Phosphate  (cytosol)
   Genes: WP_089388287.1

7. Chorismate synthase (CHORS), EC 4.2.3.5
   5-O-(1-Carboxyvinyl)-3-phosphoshikimate => Chorismate + Phosphate  (cytosol)
   Genes: WP_089386792.1

8. Anthranilate synthase (ANS), EC 4.1.3.27
   Chorismate + L-Glutamine => Anthranilate + L-Glutamate + H+ + Pyruvate  (cytosol)
   Genes: WP_089387774.1 and WP_089387776.1

9. Anthranilate phosphoribosyltransferase (ANPRT), EC 2.4.2.18
   Anthranilate + 5-Phospho-alpha-D-ribose 1-diphosphate => Diphosphate + N-(5-Phospho-D-ribosyl)anthranilate  (cytosol)
   Genes: WP_089387773.1

10. Phosphoribosylanthranilate isomerase (irreversible) (PRAIi), EC 5.3.1.24
   N-(5-Phospho-D-ribosyl)anthranilate => 1-(2-Carboxyphenylamino)-1-deoxy-D-ribulose 5-phosphate  (cytosol)
   Genes: WP_089388109.1

11. Indole-3-glycerol-phosphate synthase (IGPS), EC 4.1.1.48
   1-(2-Carboxyphenylamino)-1-deoxy-D-ribulose 5-phosphate + H+ => C'-(3-Indolyl)-glycerol 3-phosphate + CO2 + H2O  (cytosol)
   Genes: WP_089388133.1

12. Tryptophan synthase (indoleglycerol phosphate) (TRPS1), EC 4.2.1.20
   C'-(3-Indolyl)-glycerol 3-phosphate + L-Serine => Glyceraldehyde 3-phosphate + H2O + L-Tryptophan  (cytosol)
   Genes: WP_089388108.1 and WP_089388663.1

13. Tryptophan synthase (indoleglycerol phosphate) (TRPS3), EC 4.2.1.20
   C'-(3-Indolyl)-glycerol 3-phosphate => Glyceraldehyde 3-phosphate + Indole  (cytosol)
   Genes: WP_089388663.1

14. Tryptophan synthase (indole) (TRPS2), EC 4.2.1.20
   Indole + L-Serine => H2O + L-Tryptophan  (cytosol)
   Genes: WP_089388108.1

15. Phenylalanine transaminase (PHETA1), EC 2.6.1.9
   2-Oxoglutarate + L-Phenylalanine <=> L-Glutamate + Phenylpyruvate  (cytosol)
   Genes: WP_089387775.1 or WP_089388153.1 or WP_089388405.1 or WP_089388537.1 or WP_089388552.1

16. Tyrosine transaminase (TYRTA), EC 2.6.1.1, 2.6.1.5, 2.6.1.57
   2-Oxoglutarate + L-Tyrosine <=> 3-(4-Hydroxyphenyl)pyruvate + L-Glutamate  (cytosol)
   Genes: WP_089387775.1 or WP_089388153.1 or WP_089388405.1 or WP_089388552.1

17. Indolepyruvate ferredoxin oxidoreductase (hydroxyphenylpyvurate) (IOR3b)
   3-(4-Hydroxyphenyl)pyruvate + CoA + Ferredoxin (oxidized form 4:2) <=> CO2 + H+ + 4 Hydroxyphenylacetyl CoA C29H42N7O18P3S + Ferredoxin (reduced form 4:2)  (cytosol)

18. Chorismate mutase (CHORM), EC 5.4.99.5
   Chorismate => Prephenate  (cytosol)
   Genes: WP_089387581.1

19. Prephenate dehydrogenase (PPND), EC 1.3.1.12
   NAD+ + Prephenate => 3-(4-Hydroxyphenyl)pyruvate + CO2 + NADH  (cytosol)
   Genes: WP_089387581.1 or WP_089388287.1 or WP_089388553.1

20. Prephenate dehydratase (PPNDH), EC 4.2.1.91
   H+ + Prephenate => CO2 + H2O + Phenylpyruvate  (cytosol)
   Genes: WP_089388827.1